Acarbose and validamycin biosynthesis - Phytobacter diazotrophicus
KEGG pathway pdz00525
Organism: Phytobacter diazotrophicus (Prokaryotes > Bacteria > Enterobacteria > Phytobacter)
Genes are placed on KEGG's reference pathway by orthology. The organism may not use every step.
Class: Metabolism > Biosynthesis of other secondary metabolites

Reactions:
  D-Glucose 1-phosphate => dTDP-glucose. dTTP + D-Glucose 1-phosphate <=> Diphosphate + dTDP-glucose (R02328, EC 2.7.7.24). Catalysed by glucose-1-phosphate thymidylyltransferase: rfbA (HHA33_11020).
  dTDP-glucose => dTDP-4-oxo-6-deoxy-D-glucose. dTDP-glucose <=> dTDP-4-oxo-6-deoxy-D-glucose + H2O (R06513, EC 4.2.1.46). Catalysed by dTDP-glucose 4,6-dehydratase: rfbB (HHA33_11015).
